Organism: Homo sapiens
Category: Metabolite Pathway / Disease

Reactions among these elements:
1. Dihydroceramide => Ceramide (d18:1/18:0); catalyst: Sphingolipid delta(4)-desaturase/C4-hydroxylase DES2 (DEGS2)
2. Ceramide (d18:1/18:0) + Adenosine triphosphate => CerP(d18:1/18:0) + Adenosine diphosphate; catalyst: Ceramide kinase (CERK)
3. CerP(d18:1/18:0) + Water => Ceramide (d18:1/18:0) + Phosphate; catalyst: Lipid phosphate phosphohydrolase 1 (PLPP1)
4. Ceramide (d18:1/18:0) + Water => Sphinganine; catalyst: Alkaline ceramidase 1 (ACER1)
5. Sphinganine + NADPH => 3-Dehydrosphinganine + NADP; catalyst: 3-ketodihydrosphingosine reductase (KDSR)
6. Adenosine triphosphate + Sphinganine => Adenosine diphosphate + Sphinganine 1-phosphate; catalyst: Sphingosine kinase 2 (SPHK2), Sphingosine-1-phosphate phosphatase 2 (SGPP2)
7. Sphinganine 1-phosphate + Water => Sphinganine + Phosphate; catalyst: Lipid phosphate phosphohydrolase 1 (PLPP1)
8. Ceramide (d18:1/18:0) + Water => Sphingosine; catalyst: Alkaline ceramidase 1 (ACER1)
9. Sphingosine + Adenosine triphosphate => Sphingosine 1-phosphate + Adenosine diphosphate; catalyst: Sphingosine kinase 2 (SPHK2), Sphingosine-1-phosphate phosphatase 2 (SGPP2)
10. Sphingosine + Phosphate => Sphingosine 1-phosphate + Water; catalyst: Lipid phosphate phosphohydrolase 1 (PLPP1)
11. Ceramide (d18:1/18:0) => CerP(d18:1/18:0); catalyst: Sphingosine-1-phosphate phosphatase 2 (SGPP2)
12. Ceramide (d18:1/18:0) => Galactosylceramide (d18:1/18:0) ; catalyst: 2-hydroxyacylsphingosine 1-beta-galactosyltransferase (UGT8), Galactocerebrosidase (GALC)
13. Galactosylceramide (d18:1/18:0)  + Phosphoadenosine phosphosulfate => 3-O-Sulfogalactosylceramide (d18:1/18:0) + Adenosine 3',5'-diphosphate; catalyst: Galactosylceramide sulfotransferase (GAL3ST1)
14. 3-O-Sulfogalactosylceramide (d18:1/18:0) + Water => Galactosylceramide (d18:1/18:0)  + Sulfate; catalyst: Arylsulfatase A (ARSA)
15. Galactosylceramide (d18:1/18:0)  + D-Galactose <= Galabiosylceramide (d18:1/18:0); catalyst: Alpha-galactosidase A (GLA)
16. Galabiosylceramide (d18:1/18:0) + Phosphoadenosine phosphosulfate => Adenosine 3',5'-diphosphate + Galabiosylceramide sulfate (d18:1/18:0); catalyst: Galactosylceramide sulfotransferase (GAL3ST1)
17. Galactosylceramide (d18:1/18:0)  => N-Acetylneuraminyl-galactosylceramide (d18:1/18:0); catalyst: Sialidase-3 (NEU3)
18. Dihydroceramide => Sphinganine; catalyst: Alkaline ceramidase 3 (ACER3)
19. Lactosylceramide (d18:1/18:0) => Glucosylceramide (d18:1/18:0); catalyst: Beta-galactosidase (GLB1)

Proteins:
Serine palmitoyltransferase 2 (SPTLC2, O15270); Serine palmitoyltransferase 1 (SPTLC1, O15269); 3-ketodihydrosphingosine reductase (KDSR, Q06136); Sphingosine kinase 2 (SPHK2, Q9NRA0); Sphingosine-1-phosphate phosphatase 2 (SGPP2, Q8IWX5); Lipid phosphate phosphohydrolase 1 (PLPP1, O14494); Sphingosine-1-phosphate lyase 1 (SGPL1, O95470); Sphingolipid delta(4)-desaturase/C4-hydroxylase DES2 (DEGS2, Q6QHC5); Alkaline ceramidase 1 (ACER1, Q8TDN7); Phosphatidylcholine:ceramide cholinephosphotransferase 1 (SGMS1, Q86VZ5); Ectonucleotide pyrophosphatase/phosphodiesterase family member 7 (ENPP7, Q6UWV6); 2-hydroxyacylsphingosine 1-beta-galactosyltransferase (UGT8, Q16880); Galactocerebrosidase (GALC, P54803); Ceramide glucosyltransferase (UGCG, Q16739); Beta-galactosidase (GLB1, P16278); Beta-1,4-galactosyltransferase 6 (B4GALT6, Q9UBX8); Galactosylceramide sulfotransferase (GAL3ST1, Q99999); Arylsulfatase A (ARSA, P15289); Alpha-galactosidase A (GLA, P06280); Sialidase-3 (NEU3, Q9UQ49); Alkaline ceramidase 3 (ACER3, Q9NUN7); Ceramide kinase (CERK, Q8TCT0); Glucosylceramidase (GBA1, P04062)

Compounds and other labels in the diagram:
3-Dehydrosphinganine; 3-O-Sulfogalactosylceramide (d18:1/18:0); Adenosine 3',5'-diphosphate; Adenosine diphosphate; Adenosine triphosphate; Apoptosis; Calcium; Ceramide (d18:1/18:0); CerP(d18:1/18:0); D-Galactose; Dihydroceramide; Galabiosylceramide (d18:1/18:0); Galabiosylceramide sulfate (d18:1/18:0); Galactosylceramide (d18:1/18:0) ; Glucosylceramide (d18:1/18:0); Glycine; L-Serine; Lactosylceramide (d18:1/18:0); Magnesium; N-Acetylneuraminyl-galactosylceramide (d18:1/18:0); NADP; NADPH; O-Phosphoethanolamine; Phosphate; Phosphoadenosine phosphosulfate; Pyridoxal 5'-phosphate; SM(d18:1/18:0); Sphinganine; Sphinganine 1-phosphate; Sphingosine; Sphingosine 1-phosphate; Sulfate; Water

Summary:
Globoid Cell Leukodistrophy (GLD), also called Krabbe disease and galactosylceramide lipidosis, is an extremely rare inherited inborn error of metabolism (IEM). It is a degenerative disorder that affects the nervous system. It has an estimated prevalence of 1/100,000 in the Northern European population and a worldwide incidence of 1/100,000-1/250,000 live births. GLD is an autosomal recessive disorder that is caused by a deficiency of an enzyme called galactosylceramidase. Galactosylceramidase is a lysosomal protein that hydrolyzes the galactose ester bonds of ceramides and ceramide derivatives including galactocerebroside, galactosylsphingosine (psychosine), lactosylceramide, and monogalactosyldiglyceride. More specifically, galactosylceramidase is an enzyme that is involved in the catabolism (via the removal of galactose) of galactosylceramide, a major lipid in myelin, kidney, and epithelial cells of the small intestine and colon. Defects in galactosylceramidase lead to the accumulation of cytotoxic psychosine, which ultimately leads to apoptosis of oligodendrocytes and demyelination. As a result, this enzyme deficiency impairs the growth and maintenance of myelin, the protective sheath around nerve cell axons that ensures that electrical impulses are rapidly transmitted. GLD is part of a group of disorders known as leukodystrophies, which result from the loss of myelin (demyelination). GLD is also characterized by the abnormal presence of globoid cells, which are globe-shaped cells that often have multiple nuclei. There are three different phenotypes for GLD: infantile, juvenile, and late-onset. Neurodegeneration and early death (at age 2-3) occur in most infantile cases. In juvenile patients, the disease is often fatal 2-7 years after the symptoms begin. Adult-onset patients can survive many years after symptoms first manifest. The symptoms of infantile GLD usually begin during the first year of life. Typically, the initial signs and symptoms include feeding difficulties, episodes of fever without any sign of infection, irritability, stiff posture, muscle weakness, and slowed mental and physical development. Muscles continue to weaken as the disease progresses which decreases the infant's ability to move, chew, swallow, and breathe. It is also common for affected infants to experience vision loss and seizures. Treatment is limited to hematopoietic stem cell transplantation in pre-symptomatic infantile patients and mildly affected late-onset patients. Stem cell transplants have been shown to slow the progression of the disease.

References:
PMID 1778346, PMID 8940268, PMID 7417782, PMID 15326231, PMID 1817026, PMID 16607461, PMID 25240259, PMID 20920666, PMID 9363775, PMID 9628581, PMID 11242114, PMID 23629659, PMID 15037712, PMID 8417785

Pathway: Globoid Cell Leukodystrophy (SMP0125686, PW127251)